# Glyoxylate and dicarboxylate metabolism - Gavia stellata (red-throated loon)
KEGG pathway gste00630
Organism: Gavia stellata (red-throated loon) (Eukaryotes > Animals > Birds > other Neoaves)
Projected from a reference pathway through KEGG orthologs, so not all of it need apply to this organism.
Only part of this genome's gene assignments is listed here.
Class: Metabolism > Carbohydrate metabolism

[Propanoyl-CoA metabolism, propanoyl-CoA => succinyl-CoA (module M00741, complete in this genome)]
(1) Propanoyl-CoA => (S)-Methylmalonyl-CoA. ATP + Propanoyl-CoA + HCO3- <=> ADP + Orthophosphate + (S)-Methylmalonyl-CoA (R01859, EC 6.4.1.3). Catalysed by propionyl-CoA carboxylase alpha subunit: PCCA (104251255); propionyl-CoA carboxylase beta subunit: PCCB (104258496).
(2) (S)-Methylmalonyl-CoA => (R)-Methylmalonyl-CoA. (R)-Methylmalonyl-CoA <=> (S)-Methylmalonyl-CoA (R02765, EC 5.1.99.1). Catalysed by methylmalonyl-CoA/ethylmalonyl-CoA epimerase: MCEE (104258300).
(3) (R)-Methylmalonyl-CoA <=> Succinyl-CoA (R00833, EC 5.4.99.2). Catalysed by methylmalonyl-CoA mutase: MMUT (104255624).

[Further reactions]
  Acetyl-CoA => Acetoacetyl-CoA. 2 Acetyl-CoA <=> CoA + Acetoacetyl-CoA (R00238, EC 2.3.1.9). Catalysed by acetyl-CoA C-acetyltransferase: ACAT2 (104251180), ACAT1 (104251835).
  (2S)-Ethylmalonyl-CoA <=> (2R)-Ethylmalonyl-CoA (R09979, EC 5.1.99.1). Catalysed by methylmalonyl-CoA/ethylmalonyl-CoA epimerase: MCEE.
  Glycolate + Oxygen <=> Glyoxylate + Hydrogen peroxide (R00475, EC 1.1.3.15). Catalysed by (S)-2-hydroxy-acid oxidase: HAO2 (104253865), HAO1 (104260422).
  Hydrogen peroxide => Oxygen. 2 Hydrogen peroxide <=> Oxygen + 2 H2O (R00009, EC 1.11.1.6). Catalysed by catalase: CAT (104261230).
  Glyoxylate + L-Glutamate => 2-Oxoglutarate + Glycine. Glycine + 2-Oxoglutarate <=> Glyoxylate + L-Glutamate (R00372, EC 2.6.1.44). Catalysed by alanine-glyoxylate transaminase / (R)-3-amino-2-methylpropionate-pyruvate transaminase: AGXT2 (104255249).
  Glyoxylate => Glycine. L-Alanine + Glyoxylate <=> Pyruvate + Glycine (R00369, EC 2.6.1.44). Catalysed by alanine-glyoxylate transaminase / (R)-3-amino-2-methylpropionate-pyruvate transaminase: AGXT2.
  Glycine => L-Serine. 5,10-Methylenetetrahydrofolate + Glycine + H2O <=> Tetrahydrofolate + L-Serine (R00945, EC 2.1.2.1). Catalysed by glycine hydroxymethyltransferase: SHMT2 (104261367).
  Hydroxypyruvate => D-Glycerate. D-Glycerate + NAD+ <=> Hydroxypyruvate + NADH + H+ (R01388, EC 1.1.1.81). Catalysed by glyoxylate/hydroxypyruvate reductase: GRHPR (104258319).
  Hydroxypyruvate => D-Glycerate. D-Glycerate + NADP+ <=> Hydroxypyruvate + NADPH + H+ (R01392, EC 1.1.1.79, 1.1.1.81). Catalysed by glyoxylate/hydroxypyruvate reductase: GRHPR.
  Glycine => Ammonia. Glycine + Tetrahydrofolate + NAD+ <=> 5,10-Methylenetetrahydrofolate + Ammonia + CO2 + NADH + H+ (R01221, EC 1.4.1.27). Catalysed by glycine cleavage system P protein (glycine dehydrogenase): GLDC (104261633); dihydrolipoyl dehydrogenase: DLD (104256010); glycine cleavage system H protein: GCSH (104256648).
  Citrate <=> cis-Aconitate. Citrate <=> cis-Aconitate + H2O (R01325, EC 4.2.1.3). Catalysed by aconitate hydratase: ACO1 (104250781), ACO2 (104256477).
  cis-Aconitate <=> Isocitrate. Isocitrate <=> cis-Aconitate + H2O (R01900, EC 4.2.1.3). Catalysed by aconitate hydratase: ACO1, ACO2.
  (S)-Malate <=> Oxaloacetate. (S)-Malate + NAD+ <=> Oxaloacetate + NADH + H+ (R00342, EC 1.1.1.37). Catalysed by malate dehydrogenase: MDH1 (104255085); malate dehydrogenase: MDH2 (104257226).
  Glycolate <=> Glyoxylate. Glycolate + NADP+ <=> Glyoxylate + NADPH + H+ (R00465, EC 1.1.1.79). Catalysed by glyoxylate/hydroxypyruvate reductase: GRHPR.
  L-Glutamate => L-Glutamine. ATP + L-Glutamate + Ammonia <=> ADP + Orthophosphate + L-Glutamine (R00253, EC 6.3.1.2). Catalysed by glutamine synthetase: GLUL (104261191), 104262736.
  Hydroxypyruvate <=> 2-Hydroxy-3-oxopropanoate (R01394, EC 5.3.1.22). Catalysed by hydroxypyruvate isomerase: HYI (104257324).
  D-Glycerate => 2-Phospho-D-glycerate. D-Glycerate + ATP <=> 2-Phospho-D-glycerate + ADP (R08572, EC 2.7.1.165). Catalysed by glycerate 2-kinase: GLYCTK (104258811).
  Acetate => Acetyl-CoA. ATP + Acetate + CoA <=> AMP + Diphosphate + Acetyl-CoA (R00235, EC 6.2.1.1). Catalysed by acetyl-CoA synthetase: ACSS1 (104262024), 104263464, ACSS2 (104264404).

[Modules complete in this genome]
  Propanoyl-CoA metabolism, propanoyl-CoA => succinyl-CoA (M00741)
